YL32 (AGStecher/OMM12-Resource): stellatic acid biosynthesis
Organism: Enterocloster clostridioformis
3 reactions and 1 gene.

1. Dimethylallyl-diphosphate:isopentenyl-diphosphate, EC 2.5.1.1
   Isopentenyldiphosphate + DMAPP <=> PPi + H+ + Geranyldiphosphate  (cytosol)
   Genes: QQQ99434_1

2. Geranyl-diphosphate:isopentenyl-diphosphate geranyltrans-transferase, EC 2.5.1.10
   Isopentenyldiphosphate + Geranyldiphosphate => PPi + H+ + Farnesyldiphosphate  (cytosol)
   Genes: QQQ99434_1

3. trans,trans-Farnesyl-diphosphate:isopentenyl-diphosphate farnesyltranstransferase, EC 2.5.1.29
   Isopentenyldiphosphate + Farnesyldiphosphate => PPi + H+ + Geranylgeranyl diphosphate  (cytosol)
   Genes: QQQ99434_1